Tetrahydrofolate interconversion in Danio rerio

Class: One-carbon metabolism. Proteins placed by automatic annotation (unreviewed entries).

Member: glycine hydroxymethyltransferase (EC 2.1.2.1). Genes: shmt1 (Q7SXN1)
  (6R)-5,10-methylene-5,6,7,8-tetrahydrofolate + glycine + H2O = (6S)-5,6,7,8-tetrahydrofolate + L-serine [RHEA:15481]
Member: methylenetetrahydrofolate reductase (NADPH) (EC 1.5.1.53); methylenetetrahydrofolate reductase [NAD(P)H] (EC 1.5.1.20). Genes: mthfr (B0V153)
  (6S)-5-methyl-5,6,7,8-tetrahydrofolate + NADP(+) = (6R)-5,10-methylene-5,6,7,8-tetrahydrofolate + NADPH + H(+) [RHEA:19817]
Member: formate--tetrahydrofolate ligase (EC 6.3.4.3). Genes: mthfd1l (F1QQ79)
  (6S)-5,6,7,8-tetrahydrofolate + formate + ATP = (6R)-10-formyltetrahydrofolate + ADP + phosphate [RHEA:20221]
Member: methenyltetrahydrofolate cyclohydrolase (EC 3.5.4.9); formate--tetrahydrofolate ligase (EC 6.3.4.3). Genes: mthfd1b (Q7ZVV5)
  (6R)-5,10-methenyltetrahydrofolate + H2O = (6R)-10-formyltetrahydrofolate + H(+) [RHEA:23700]
  (6S)-5,6,7,8-tetrahydrofolate + formate + ATP = (6R)-10-formyltetrahydrofolate + ADP + phosphate [RHEA:20221]
Other members. Genes: shmt2 (A9LDD9), mthfd1b (A0A8M1P9J5), shmt1 (A0A8M1PFI0)
